Cell cycle organisation > organelle division > plastid division > ARC5-recruitment factor (PDV)
Capsicum annuum, MapMan bin assignment (PLAZA 5.0)

Identifier: 13.6.1.4
Parent bin: Cell cycle organisation > organelle division > plastid division

Genes assigned to this bin (3):
- CAN.G310.5
- CAN.G322.101
- CAN.G108.22
